Alpha-ribazole biosynthesis in Acetobacteroides hydrogenigenes

Class: Nucleoside biosynthesis. Proteins placed by automatic annotation (unreviewed entries).

Sub-pathway: alpha-ribazole from 5,6-dimethylbenzimidazole
Step 1 of 2: nicotinate-nucleotide--dimethylbenzimidazole phosphoribosyltransferase (EC 2.4.2.21). Genes: cobT (CLV25_11493, A0A4R2EAE0)
  5,6-dimethylbenzimidazole + nicotinate beta-D-ribonucleotide = alpha-ribazole 5'-phosphate + nicotinate + H(+) [RHEA:11196]
